Folate transport and metabolism - Pseudomonas benzenivorans
KEGG pathway pbez04981
Organism: Pseudomonas benzenivorans (Prokaryotes > Bacteria > other Gammaproteobacteria > Pseudomonas)
Derived from the reference map by orthology, which does not show that the pathway is active here.
Only part of this genome's gene assignments is listed here.
Class: Organismal Systems > Digestive system

[Genes]
* metH (SBP02_10745): 5-methyltetrahydrofolate--homocysteine methyltransferase [K00548; EC 2.1.1.13]
* glyA (SBP02_04345): glycine hydroxymethyltransferase [K00600; EC 2.1.2.1]
* glyA (SBP02_16925): glycine hydroxymethyltransferase [K00600; EC 2.1.2.1]
* glyA (SBP02_18860): glycine hydroxymethyltransferase [K00600; EC 2.1.2.1]
